Organism: Methylotenera oryzisoli. Proteins placed by automatic annotation (unreviewed entries).

Sub-pathway: L-homoserine from L-aspartate
Step 1 of 3: aspartate kinase (EC 2.7.2.4). Genes: C3Y98_10535 (A0A4Y9VNK7)
  L-aspartate + ATP = 4-phospho-L-aspartate + ADP [RHEA:23776]
Step 2 of 3: aspartate-semialdehyde dehydrogenase (EC 1.2.1.11). Genes: asd (C3Y98_06375, A0A4Y9VRH1)
  L-aspartate 4-semialdehyde + phosphate + NADP(+) = 4-phospho-L-aspartate + NADPH + H(+) [RHEA:24284]

Sub-pathway: O-succinyl-L-homoserine from L-homoserine
Step 1 of 1: homoserine O-succinyltransferase (EC 2.3.1.46). Genes: metXS (C3Y98_03265, A0A4Y9VV17)
  L-homoserine + succinyl-CoA = O-succinyl-L-homoserine + CoA [RHEA:22008]

Sub-pathway: L-homocysteine from O-succinyl-L-homoserine
Step 1 of 1. Genes: metZ (C3Y98_06315, A0A4Y9VRP4)
  O-succinyl-L-homoserine + hydrogen sulfide = L-homocysteine + succinate [RHEA:27826]

Sub-pathway: L-methionine from L-homocysteine (MetE route)
Step 1 of 1: 5-methyltetrahydropteroyltriglutamate--homocysteine S-methyltransferase (EC 2.1.1.14). Genes: metE (C3Y98_06440, A0A4Y9VSB9)
  5-methyltetrahydropteroyltri-L-glutamate + L-homocysteine = tetrahydropteroyltri-L-glutamate + L-methionine [RHEA:21196]

Sub-pathway: L-methionine from L-homocysteine (MetH route)
Step 1 of 1: methionine synthase (EC 2.1.1.13). Genes: C3Y98_03055 (A0A4Y9VTK3)
  (6S)-5-methyl-5,6,7,8-tetrahydrofolate + L-homocysteine = (6S)-5,6,7,8-tetrahydrofolate + L-methionine [RHEA:11172]

Not placed at a step:
Other members. Genes: C3Y98_08805 (A0A4Y9VPM1)

Pathway: L-methionine biosynthesis via de novo pathway (amino-acid biosynthesis) in Methylotenera oryzisoli.
